Organism: Lotus japonicus
Source: MapMan bin assignment (PLAZA 5.0)

Catalytic subunit alpha (2):
Lj1g0025883, Lj2g0018663

Subunit beta (4):
Lj3g0022217, Lj6g0018645, LjContig00081g0009195, LjContig00564g0024500

Subunit gamma (3):
Lj1g0004941, Lj2g0016570, Lj4g0020824

Subunit betagamma (5):
Lj4g0019649, Lj5g0015789, Lj6g0006467, Lj5g0026589, Lj1g0019878

MapMan bin: Multi-process regulation > SnRK1-kinase regulatory system > SnRK1 protein kinase complex
Identifier: 27.3.1
Parent bin: Multi-process regulation > SnRK1-kinase regulatory system
Child terms with annotated genes: Multi-process regulation > SnRK1-kinase regulatory system > SnRK1 protein kinase complex > catalytic subunit alpha (2); Multi-process regulation > SnRK1-kinase regulatory system > SnRK1 protein kinase complex > regulatory subunit beta (4); Multi-process regulation > SnRK1-kinase regulatory system > SnRK1 protein kinase complex > regulatory subunit gamma (3); Multi-process regulation > SnRK1-kinase regulatory system > SnRK1 protein kinase complex > regulatory subunit betagamma (5)
